One subsystem of EMBL GEMs Paraglaciecola arctica BSs20135, a genome-scale metabolic model of Paraglaciecola arctica BSs20135: 77 reactions and 4 genes.
The model file names no subsystems; reactions are grouped by the subsystem or pathway that their identifiers have in BiGG, VMH, KEGG or MetaCyc, so a group may be only a fragment of its pathway.

1. 3 hydroxyphenylacetic acid transport via diffusion extracellular to periplasm
   3 Hydroxyphenylacetic acid [extracellular space] ⇌ 3 Hydroxyphenylacetic acid [periplasm]
   Genes: WP_007618200.1

2. 5-Dehydro-D-gluconate transport via diffusion (extracellular to periplasm)
   5-Dehydro-D-gluconate [extracellular space] ⇌ 5-Dehydro-D-gluconate [periplasm]

3. Acetate transport via diffusion (extracellular to periplasm)
   Acetate [extracellular space] ⇌ Acetate [periplasm]
   Genes: WP_007620890.1

4. Adenine transport via diffusion (extracellular to periplasm)
   Adenine [extracellular space] ⇌ Adenine [periplasm]

5. D-alanyl-D-alanine (DalaDala) transport via diffusion (extracellular to periplasm)
   D-Alanyl-D-alanine [extracellular space] ⇌ D-Alanyl-D-alanine [periplasm]

6. L-alanine transport via diffusion (extracellular to periplasm)
   L-Alanine [extracellular space] ⇌ L-Alanine [periplasm]

7. L-arabinose transport via diffusion (extracellular to periplasm)
   L-Arabinose [extracellular space] ⇌ L-Arabinose [periplasm]

8. L-arginine transport via diffusion (extracellular to periplasm)
   L-Arginine [extracellular space] ⇌ L-Arginine [periplasm]

9. L-asparagine transport via diffusion (extracellular to periplasm)
   L-Asparagine [extracellular space] ⇌ L-Asparagine [periplasm]

10. Arsenite transport via diffusion (extracellular to periplasm)
   Arsenite [extracellular space] ⇌ Arsenite [periplasm]

11. Butyrate transport via diffusion (extracellular to periplasm)
   Butyrate (n-C4:0) [extracellular space] ⇌ Butyrate (n-C4:0) [periplasm]
   Genes: WP_007620890.1

12. Calcium (Ca+2) transport via diffusion (extracellular to periplasm), EC 3.6.3.8
   Calcium [extracellular space] ⇌ Calcium [periplasm]
   Genes: WP_007620890.1

13. Cadmium (Cd+2) transport via diffusion (extracellular to periplasm)
   Cadmium [extracellular space] ⇌ Cadmium [periplasm]
   Genes: WP_007620890.1

14. L-Cysteinylglycine transport via diffusion (extracellular to periplasm)
   Cys-Gly [extracellular space] ⇌ Cys-Gly [periplasm]

15. Chloride (Cl-1) transport via diffusion (extracellular to periplasm)
   Chloride [extracellular space] ⇌ Chloride [periplasm]
   Genes: WP_007620890.1

16. Chloramphenicol transport via diffusion (extracellular to periplasm)
   Chloramphenicol [extracellular space] ⇌ Chloramphenicol [periplasm]

17. CO2 transport via diffusion (extracellular to periplasm)
   CO2 [extracellular space] ⇌ CO2 [periplasm]
   Genes: WP_007620890.1

18. Cobalt (Co+2) transport via diffusion (extracellular to periplasm)
   Co2+ [extracellular space] ⇌ Co2+ [periplasm]
   Genes: WP_007620890.1

19. Copper (Cu+2) transport via diffusion (extracellular to periplasm)
   Cu2+ [extracellular space] ⇌ Cu2+ [periplasm]
   Genes: WP_007620890.1

20. L-cysteine transport via diffusion (extracellular to periplasm)
   L-Cysteine [extracellular space] ⇌ L-Cysteine [periplasm]

21. D-Alanine transport via diffusion (extracellular to periplasm)
   D-Alanine [extracellular space] ⇌ D-Alanine [periplasm]

22. D-arabinose transport via diffusion (extracellular to periplasm)
   D Arabinose [extracellular space] ⇌ D Arabinose [periplasm]
   Genes: WP_007618200.1

23. Decanoate transport via diffusion (extracellular to periplasm)
   Decanoate (n-C10:0) [extracellular space] ⇌ Decanoate (n-C10:0) [periplasm]

24. Doxorubicin transport via diffusion (extracellular to periplasm)
   Doxorubicin [extracellular space] ⇌ Doxorubicin [periplasm]

25. Ethanolamine transport via diffusion (extracellular)
   Ethanolamine [extracellular space] ⇌ Ethanolamine [periplasm]

26. Ethanol transport via diffusion (extracellular to periplasm)
   Ethanol [extracellular space] ⇌ Ethanol [periplasm]
   Genes: WP_007620890.1

27. Iron (II) transport via diffusion (extracellular to periplasm)
   Fe2+ [extracellular space] ⇌ Fe2+ [periplasm]
   Genes: WP_007620890.1

28. Iron (III) transport via diffusion (extracellular to periplasm)
   Fe3+ [extracellular space] ⇌ Fe3+ [periplasm]
   Genes: WP_007620890.1

29. Formate transport via diffusion (extracellular to periplasm)
   Formate [extracellular space] ⇌ Formate [periplasm]
   Genes: WP_007620890.1

30. D-fructose transport via diffusion (extracellular to periplasm)
   D-Fructose [extracellular space] ⇌ D-Fructose [periplasm]

31. L-fucose transport via diffusion (extracellular to periplasm)
   L-Fucose [extracellular space] ⇌ L-Fucose [periplasm]

32. Fusidic acid transport via diffusion (extracellular to periplasm)
   Fusidic acid [extracellular space] ⇌ Fusidic acid [periplasm]

33. Glycero-3-phosphocholine transport via diffusion (extracellular to periplasm)
   Sn-Glycero-3-phosphocholine [extracellular space] ⇌ Sn-Glycero-3-phosphocholine [periplasm]

34. Glycero-3-phospho-1-inositol transport via diffusion (extracellular to periplasm)
   Sn-Glycero-3-phospho-1-inositol [extracellular space] ⇌ Sn-Glycero-3-phospho-1-inositol [periplasm]

35. D-galactose transport via diffusion (extracellular to periplasm)
   D-Galactose [extracellular space] ⇌ D-Galactose [periplasm]

36. D-galacturonate transport via diffusion (extracellular to periplasm)
   D-Galacturonate [extracellular space] ⇌ D-Galacturonate [periplasm]
   Genes: WP_007620890.1

37. Glucose transport via diffusion (extracellular to periplasm)
   D-Glucose [extracellular space] ⇌ D-Glucose [periplasm]

38. D-glucuronat transport via diffusion (extracellular to periplasm)
   D-Glucuronate [extracellular space] ⇌ D-Glucuronate [periplasm]
   Genes: WP_007620890.1

39. L-glutamine transport via diffusion (extracellular to periplasm)
   L-Glutamine [extracellular space] ⇌ L-Glutamine [periplasm]

40. Glycerol transport via diffusion (extracellular to periplasm)
   Glycerol [extracellular space] ⇌ Glycerol [periplasm]
   Genes: WP_007620890.1

41. Glycine transport via diffusion (extracellular to periplasm)
   Glycine [extracellular space] ⇌ Glycine [periplasm]

42. H2O transport via diffusion (extracellular to periplasm)
   H2O [extracellular space] ⇌ H2O [periplasm]
   Genes: WP_007620890.1 or WP_007621143.1 or WP_007624676.1 (can also be spontaneous)

43. H2s transport via diffusion (extracellular to periplasm)
   Hydrogen sulfide [extracellular space] ⇌ Hydrogen sulfide [periplasm]

44. Hydrogen transport via diffusion (extracellular to periplasm)
   H2 [extracellular space] ⇌ H2 [periplasm]
   Genes: WP_007620890.1

45. Proton transport via diffusion (extracellular to periplasm)
   H+ [extracellular space] ⇌ H+ [periplasm]
   Genes: WP_007620890.1

46. Hypoxanthine transport via diffusion (extracellular to periplasm)
   Hypoxanthine [extracellular space] ⇌ Hypoxanthine [periplasm]
   Genes: WP_007620890.1

47. L-isoleucine transport via diffusion (extracellular to periplasm)
   L-Isoleucine [extracellular space] ⇌ L-Isoleucine [periplasm]
   Genes: WP_007620890.1

48. Potassium transport via diffusion (extracellular to periplasm)
   Potassium [extracellular space] ⇌ Potassium [periplasm]
   Genes: WP_007620890.1

49. L-leucine transport via diffusion (extracellular to periplasm)
   L-Leucine [extracellular space] ⇌ L-Leucine [periplasm]
   Genes: WP_007620890.1

50. L-lysine transport via diffusion (extracellular to periplasm)
   L-Lysine [extracellular space] ⇌ L-Lysine [periplasm]
   Genes: WP_007620890.1

51. Methanol transport via diffusion (extracellular to periplasm)
   Methanol [extracellular space] ⇌ Methanol [periplasm]
   Genes: WP_007620890.1

52. Magnesium (Mg+2) transport via diffusion (extracellular to periplasm)
   Magnesium [extracellular space] ⇌ Magnesium [periplasm]
   Genes: WP_007620890.1

53. Minocycline transport via diffusion (extracellular to periplasm)
   Minocycline [extracellular space] ⇌ Minocycline [periplasm]

54. Manganese (Mn+2) transport via diffusion (extracellular to periplasm)
   Mn2+ [extracellular space] ⇌ Mn2+ [periplasm]
   Genes: WP_007620890.1

55. Molybdate transport via diffusion (extracellular to periplasm)
   Molybdate [extracellular space] ⇌ Molybdate [periplasm]
   Genes: WP_007620890.1

56. Nitrious oxide transport via diffusion (extracellular to periplasm)
   Nitrous oxide [extracellular space] ⇌ Nitrous oxide [periplasm]

57. Sodium transport via diffusion (extracellular to periplasm)
   Sodium [extracellular space] ⇌ Sodium [periplasm]
   Genes: WP_007620890.1

58. Ammonia transport via diffusion (extracellular to periplasm)
   Ammonium [extracellular space] ⇌ Ammonium [periplasm]
   Genes: WP_007620890.1 (can also be spontaneous)

59. Nickel transport via diffusion (extracellular to periplasm)
   Nickel [extracellular space] ⇌ Nickel [periplasm]
   Genes: WP_007620890.1

60. Nitrite transport via diffusion (extracellular to periplasm)
   Nitrite [extracellular space] ⇌ Nitrite [periplasm]
   Genes: WP_007620890.1

61. Nitrate transport via diffusion (extracellular to periplasm)
   Nitrate [extracellular space] ⇌ Nitrate [periplasm]
   Genes: WP_007620890.1

62. Nitric oxide transport via diffusion (extracellular to periplasm)
   Nitric oxide [extracellular space] ⇌ Nitric oxide [periplasm]

63. Octanoate transport via diffusion (extracellular to periplasm)
   Octanoate (n-C8:0) [extracellular space] ⇌ Octanoate (n-C8:0) [periplasm]

64. Phosphate transport via diffusion (extracellular to periplasm)
   Phosphate [extracellular space] ⇌ Phosphate [periplasm]
   Genes: WP_007620890.1

65. Propionate transport via diffusion
   Propionate (n-C3:0) [extracellular space] ⇌ Propionate (n-C3:0) [periplasm]
   Genes: WP_007620890.1

66. 3-phenylpropionate transport via diffusion (extracellular to periplasm)
   Phenylpropanoate [extracellular space] ⇌ Phenylpropanoate [periplasm]

67. L-Prolinylglycine transport via diffusion (extracellular to periplasm)
   L-Prolinylglycine [extracellular space] ⇌ L-Prolinylglycine [periplasm]

68. L-proline transport via diffusion (extracellular to periplasm)
   L-Proline [extracellular space] ⇌ L-Proline [periplasm]

69. Pyruvate transport via diffusion (extracellular to periplasm)
   Pyruvate [extracellular space] ⇌ Pyruvate [periplasm]
   Genes: WP_007620890.1

70. Sulfite transport via diffusion (extracellular to periplasm)
   Sulfite [extracellular space] ⇌ Sulfite [periplasm]
   Genes: WP_007620890.1

71. Sulfate transport via diffusion (extracellular to periplasm)
   Sulfate [extracellular space] ⇌ Sulfate [periplasm]
   Genes: WP_007620890.1

72. Spermidine transport via diffusion (extracellular to periplasm)
   Spermidine [extracellular space] ⇌ Spermidine [periplasm]

73. Taurine transport via diffusion (extracellular to periplasm)
   Taurine [extracellular space] ⇌ Taurine [periplasm]
   Genes: WP_007620890.1

74. Thiosulfate transport via diffusion (extracellular to periplasm)
   Thiosulfate [extracellular space] ⇌ Thiosulfate [periplasm]
   Genes: WP_007620890.1

75. Tetracycline transport via diffusion (extracellular to periplasm)
   Tetracycline [extracellular space] ⇌ Tetracycline [periplasm]

76. L-valine transport via diffusion (extracellular to periplasm)
   L-Valine [extracellular space] ⇌ L-Valine [periplasm]
   Genes: WP_007620890.1

77. Zinc (Zn+2) transport via diffusion (extracellular to periplasm)
   Zinc [extracellular space] ⇌ Zinc [periplasm]
   Genes: WP_007620890.1

Subsystem: Transport, Outer Membrane Porin